Glycerophospholipid metabolism in Oryza sativa subsp. japonica
Subsystem of Path2Models BMID000000141346, a genome-scale metabolic model of Oryza sativa subsp. japonica. It holds 36 reactions and 59 genes.
The model assigns no subsystems; reactions are grouped by the KEGG pathway of their KEGG reaction, so a group may be only a fragment of its pathway. Arrows are two-way because the pipeline did not curate directions.

- H(+) + CMP + a 1-phosphatidyl-1D-myo-inositol ⇌ myo-inositol + a CDP-diacylglycerol in the intracellular. CDP-diacylglycerol:myo-inositol 3-phosphatidyltransferase (EC 2.7.8.11), encoded by LOC4328140 or LOC4341084. KEGG R01802.
- H(+) + diphosphate(3-) + a CDP-diacylglycerol ⇌ H(+) + a 1,2-diacylglycerol-3-phosphate + CTP(3-) in the intracellular. CTP:phosphatidate cytidyltransferase (EC 2.7.7.41), encoded by LOC4325310 or LOC4348326. KEGG R01799.
- 1,2-diacyl-sn-glycerol + phosphate ⇌ a 1,2-diacylglycerol-3-phosphate + H2O in the intracellular. 1,2-diacyl-sn-glycerol 3-phosphate phosphohydrolase (EC 3.1.3.4, 3.1.3.81), encoded by LOC4350917 or LOC4352615. KEGG R02239.
- a 1,2-diacylglycerol-3-phosphate + CoA ⇌ 1-acyl-sn-glycerol 3-phosphate + acyl-CoA in the intracellular. acyl-CoA:1-acyl-sn-glycerol-3-phosphate 2-O-acyltransferase (EC 2.3.1.51), encoded by LOC4327023 or LOC4327848 or LOC4330302 or LOC4334536 or LOC4339242 or LOC4349006 or LOC4350987. KEGG R02241.
- CoA + 1-acyl-sn-glycerol 3-phosphate ⇌ acyl-CoA + sn-glycerol 3-phosphate(2-) in the intracellular. acyl-CoA:sn-glycerol-3-phosphate 1-O-acyltransferase (EC 2.3.1.15), encoded by LOC4324826 or LOC4326672 or LOC4326982 or LOC4327112 or LOC4338997 or LOC4343455 or LOC4349502 or LOC4351119. KEGG R00851.
- a 1,2-diacyl-sn-glycero-3-phosphocholine + CoA ⇌ acyl-CoA + 1-acylglycerophosphocholine in the intracellular. Acyl-CoA:1-acyl-sn-glycero-3-phosphocholine O-acyltransferase (EC 2.3.1.23, 2.3.1.51), encoded by LOC4330302 or LOC4338527 or LOC4342043. KEGG R01318.
- H(+) + fatty acid anion + 1-acylglycerophosphocholine ⇌ H(+) + a 1,2-diacyl-sn-glycero-3-phosphocholine + H2O in the intracellular. Phosphatidylcholine 2-acylhydrolase (EC 3.1.1.4), encoded by LOC4327023 or LOC4333862 or LOC4334536. KEGG R01313, R01315.
- H(+) + choline phosphate + 1,2-diacyl-sn-glycerol ⇌ a 1,2-diacyl-sn-glycero-3-phosphocholine + H2O in the intracellular. Phosphatidylcholine cholinephosphohydrolase (EC 3.1.4.3), encoded by LOC4325407 or LOC4326465 or LOC4334641 or LOC4334815. KEGG R01312.
- H(+) + a 1,2-diacylglycerol-3-phosphate + choline ⇌ a 1,2-diacyl-sn-glycero-3-phosphocholine + H2O in the intracellular. Phosphatidylcholine phosphatidohydrolase (EC 3.1.4.4), encoded by LOC4327647 or LOC4331421 or LOC4337942 or LOC4341467 or LOC4341468 or LOC4341469 or LOC4341683 or LOC4342872 or LOC4347089 or LOC4347745 or LOC4349161. KEGG R01310.
- CoA + sn-glycero-3-phosphoethanolamine zwitterion ⇌ acyl-CoA + 1-acyl-sn-glycero-3-phosphoethanolamine in the intracellular. Acyl-CoA:1-acyl-sn-glycero-3-phosphoethanolamine O-acyltransferase (EC 2.3.1.23, 2.3.1.51), encoded by LOC4330302. KEGG R04480.
- H2O + sn-glycero-3-phosphoethanolamine zwitterion ⇌ H(+) + fatty acid anion + 1-acyl-sn-glycero-3-phosphoethanolamine in the intracellular. Phosphatidylethanolamine 2-acylhydrolase (EC 3.1.1.4), encoded by LOC4327023 or LOC4333862 or LOC4334536. KEGG R02053.
- H2O + 2-acyl-sn-glycero-3-phosphoethanolamine ⇌ sn-glycero-3-phosphoethanolamine zwitterion + fatty acid anion in the intracellular. L-2-Lysophosphatidylethanolamine aldehydohydrolase (EC 3.1.1.5), encoded by LOC4327131 or LOC4337344. KEGG R03417.
- H2O + 2-acylglycerophosphocholine ⇌ H(+) + L-alpha-glycerophosphocholine + fatty acid anion in the intracellular. R02744 (EC 3.1.1.5), encoded by LOC4327131 or LOC4337344. KEGG R02744, R02747.
- H2O + L-alpha-glycerophosphocholine ⇌ H(+) + sn-glycerol 3-phosphate(2-) + choline in the intracellular. sn-Glycero-3-phosphocholine glycerophosphohydrolase (EC 3.1.4.2, 3.1.4.46), encoded by LOC4327034 or LOC4333407. KEGG R01030.
- H(+) + choline phosphate + ADP ⇌ ATP + choline in the intracellular. ATP:choline phosphotransferase (EC 2.7.1.32), encoded by LOC9268113. KEGG R01021.
- H2O + choline phosphate ⇌ phosphate + choline in the intracellular. Phosphocholine phosphohydrolase (EC 2.7.7.15, 3.1.3.75), encoded by LOC9268113. KEGG R06871.
- H2O + sn-glycerol 3-phosphate(2-) ⇌ H(+) + 1,2-diacyl-sn-glycerol + sn-glycerol 3-phosphate(2-) in the intracellular. Phosphatidylglycerol cholinephosphohydrolase (EC 3.1.4.3), encoded by LOC4325407 or LOC4326465 or LOC4334641 or LOC4334815. KEGG R02027.
- H(+) + a 1,2-diacylglycerol-3-phosphate + ADP ⇌ ATP + 1,2-diacyl-sn-glycerol in the intracellular. ATP:1,2-diacylglycerol 3-phosphotransferase (EC 2.7.1.107), encoded by LOC4352615 or LOC4350917. KEGG R02240.
- H2O + sn-glycero-3-phosphoethanolamine zwitterion ⇌ phosphoethanolamine + 1,2-diacyl-sn-glycerol in the intracellular. Phosphatidylethanolamine ethanolaminephosphohydrolase (EC 3.1.4.3), encoded by LOC4325407 or LOC4326465 or LOC4334641 or LOC4334815. KEGG R02052.
- H(+) + CMP + sn-glycero-3-phosphoethanolamine zwitterion ⇌ CDP-ethanolamine(1-) + 1,2-diacyl-sn-glycerol in the intracellular. CDPethanolamine:1,2-diacylglycerol ethanolaminephosphotransferase (EC 2.7.8.1), encoded by LOC4328107. KEGG R02057.
- H(+) + a 1,2-diacylglycerol-3-phosphate + CDP ⇌ 1,2-diacyl-sn-glycerol + CTP(3-) in the intracellular. CTP:1,2-diacyl-sn-glycerol 3-phosphotransferase (EC 2.7.1.174), encoded by LOC4350917 or LOC4352615. KEGG R09944.
- H(+) + choline phosphate + CTP(3-) ⇌ H(+) + diphosphate(3-) + CDP-choline(1-) in the intracellular. CTP:choline-phosphate cytidylyltransferase (EC 2.7.7.15), encoded by LOC4328455 or LOC4349510. KEGG R01890.
- H(+) + diphosphate(3-) + CDP-ethanolamine(1-) ⇌ H(+) + phosphoethanolamine + CTP(3-) in the intracellular. CTP:ethanolamine-phosphate cytidylyltransferase (EC 2.7.7.14), encoded by LOC4344972 or LOC4348512 or LOC4349636 or LOC4351359. KEGG R02038.
- H(+) + phosphoethanolamine + ADP ⇌ ethanolamine + ATP in the intracellular. ATP:ethanolamine O-phosphotransferase (EC 2.7.1.82), encoded by LOC4347160 or LOC9268113. KEGG R01468.
- ethanolamine + 3-sn-phosphatidyl-L-serine ⇌ sn-glycero-3-phosphoethanolamine zwitterion + L-serine in the intracellular. L-1-phosphatidylethanolamine:L-serine phosphatidyltransferase (EC 2.7.8.29), encoded by LOC4339554 or LOC4331292. KEGG R07376.
- H2O + sn-glycero-3-phosphoethanolamine zwitterion ⇌ a 1,2-diacylglycerol-3-phosphate + ethanolamine in the intracellular. Phosphatidylethanolamine phosphatidohydrolase (EC 3.1.4.4), encoded by LOC4327647 or LOC4331421 or LOC4337942 or LOC4341467 or LOC4341468 or LOC4341469 or LOC4341683 or LOC4342872 or LOC4347089 or LOC4347745 or LOC4349161. KEGG R02051.
- H2O + sn-glycero-3-phosphoethanolamine zwitterion ⇌ H(+) + ethanolamine + sn-glycerol 3-phosphate(2-) in the intracellular. sn-Glycero-3-phosphoethanolamine glycerophosphohydrolase (EC 3.1.4.2, 3.1.4.46), encoded by LOC4327034 or LOC4333407. KEGG R01470.
- H(+) + sn-glycerol 3-phosphate(2-) + FAD ⇌ H(+) + FADH2 + glycerone phosphate in the intracellular. sn-Glycerol-3-phosphate:(acceptor) 2-oxidoreductase (EC 1.1.5.3, 1.1.99.5), encoded by LOC4335210. KEGG R00848.
- H(+) + CMP + 3-(3-sn-phosphatidyl)-sn-glycerol 1-phosphate ⇌ a CDP-diacylglycerol + sn-glycerol 3-phosphate(2-) in the intracellular. CDP-diacylglycerol:sn-glycerol-3-phosphate 3-phosphatidyltransferase (EC 2.7.8.5), encoded by LOC4332460. KEGG R01801.
- H(+) + CMP + a cardiolipin ⇌ a CDP-diacylglycerol + sn-glycerol 3-phosphate(2-) in the intracellular. CDP-diacylglycerol:phosphatidylglycerol 3-phosphatidyltransferase (EC 2.7.8.-, 2.7.8.5), encoded by LOC4325867. KEGG R02030.
- alditol + a cardiolipin ⇌ 2 sn-glycerol 3-phosphate(2-) in the intracellular. R07390 (EC 2.7.8.-), encoded by LOC4325867. KEGG R07390.
- CoA + sn-glycerol 3-phosphate(2-) ⇌ acyl-CoA + 1-acyl-sn-glycero-3-phosphoglycerol in the intracellular. acyl-CoA:1-acyl-sn-glycero-3-phosphoglycerol O-acyltransferase (EC 2.3.1.-, 2.3.1.51), encoded by LOC4327848 or LOC4330302 or LOC4338527 or LOC4339242 or LOC4342043. KEGG R09036.
- CoA + a 1-phosphatidyl-1D-myo-inositol ⇌ acyl-CoA + 1-acylglycerophosphoinositol in the intracellular. acyl-CoA:1-acyl-sn-glycero-3-phosphoinositol O-acyltransferase (EC 2.3.1.-, 2.3.1.51), encoded by LOC4327848 or LOC4330302 or LOC4339242 or LOC4350987. KEGG R09034.
- CoA + a cardiolipin ⇌ a monolysocardiolipin + acyl-CoA in the intracellular. R09037 (EC 2.3.1.-), encoded by LOC4326817 or LOC4327848 or LOC4337323 or LOC4339242. KEGG R09037.
- CoA + 3-sn-phosphatidyl-L-serine ⇌ 1-acyl-sn-glycero-3-phosphoserine + acyl-CoA in the intracellular. acyl-CoA:1-acyl-sn-glycero-3-phosphoserine O-acyltransferase (EC 2.3.1.-, 2.3.1.51), encoded by LOC4330302. KEGG R09035.
- H(+) + 3-sn-phosphatidyl-L-serine ⇌ CO(2) + sn-glycero-3-phosphoethanolamine zwitterion in the intracellular. Phsophatidyl-L-serine carboxy-lyase (EC 4.1.1.65), encoded by LOC4331292 or LOC4339554. KEGG R02055.

Genes: LOC4350917, LOC4352615, LOC4327023, LOC4327848, LOC4330302, LOC4334536, LOC4339242, LOC4349006, LOC4350987, LOC4324826, LOC4326672, LOC4326982, LOC4327112, LOC4338997, LOC4343455, LOC4349502, LOC4351119, LOC4328140, LOC4341084, LOC4339554, LOC4331292, LOC4338527, LOC4342043, LOC4328455, LOC4349510, LOC9268113, LOC4344972, LOC4348512, LOC4349636, LOC4351359, LOC4347160, LOC4325407, LOC4326465, LOC4334641, LOC4334815, LOC4333862, LOC4327647, LOC4331421, LOC4337942, LOC4341467, LOC4341468, LOC4341469, LOC4341683, LOC4342872, LOC4347089, LOC4347745, LOC4349161, LOC4327034, LOC4333407, LOC4335210, LOC4328107, LOC4327131, LOC4337344, LOC4325310, LOC4348326, LOC4332460, LOC4325867, LOC4326817, LOC4337323